Pyridoxal 5'-phosphate salvage in Brucella thiophenivorans

Class: Cofactor metabolism. Proteins placed by automatic annotation (unreviewed entries).

Sub-pathway: pyridoxal 5'-phosphate from pyridoxine 5'-phosphate
Step 1 of 1: pyridoxal 5'-phosphate synthase (EC 1.4.3.5). Genes: pdxH (CEV31_1676, A0A256FZT6)
  pyridoxine 5'-phosphate + O2 = pyridoxal 5'-phosphate + H2O2 [RHEA:15149]
  pyridoxamine 5'-phosphate + O2 + H2O = pyridoxal 5'-phosphate + H2O2 + NH4(+) [RHEA:15817]
